Biotin metabolism - Bergeyella cardium
KEGG pathway bcad00780
Organism: Bergeyella cardium (Prokaryotes > Bacteria > Bacteroidota > Bergeyella)
Projected from a reference pathway through KEGG orthologs, so not all of it need apply to this organism.
Class: Metabolism > Metabolism of cofactors and vitamins

Pimeloyl-ACP biosynthesis, BioC-BioH pathway, malonyl-ACP => pimeloyl-ACP (module M00572, partly present)
(1) Malonyl-[acyl-carrier protein] => Malonyl-[acp] methyl ester. Reaction R09543. No gene is listed for this step.
(2) Malonyl-[acp] methyl ester => 3-Ketoglutaryl-[acp] methyl ester. Malonyl-[acp] methyl ester + Malonyl-[acyl-carrier protein] <=> 3-Ketoglutaryl-[acp] methyl ester + CO2 + Acyl-carrier protein (R10115, EC 2.3.1.179). Catalysed by 3-oxoacyl-[acyl-carrier-protein] synthase II: fabF (DBX24_03110).
(3) 3-Ketoglutaryl-[acp] methyl ester => 3-Hydroxyglutaryl-[acp] methyl ester. 3-Ketoglutaryl-[acp] methyl ester + NADPH + H+ <=> 3-Hydroxyglutaryl-[acp] methyl ester + NADP+ (R10116, EC 1.1.1.100). Catalysed by 3-oxoacyl-[acyl-carrier protein] reductase: fabG (DBX24_04115).
(4) 3-Hydroxyglutaryl-[acp] methyl ester => Enoylglutaryl-[acp] methyl ester. Reaction R10117. No gene is listed for this step.
(5) Enoylglutaryl-[acp] methyl ester => Glutaryl-[acp] methyl ester. Enoylglutaryl-[acp] methyl ester + NADPH + H+ <=> Glutaryl-[acp] methyl ester + NADP+ (R10118, EC 1.3.1.10). Catalysed by enoyl-[acyl-carrier protein] reductase I: DBX24_00690.
(6) Glutaryl-[acp] methyl ester => 3-Ketopimeloyl-[acp] methyl ester. Glutaryl-[acp] methyl ester + Malonyl-[acyl-carrier protein] <=> 3-Ketopimeloyl-[acp] methyl ester + CO2 + Acyl-carrier protein (R10119, EC 2.3.1.179). Catalysed by 3-oxoacyl-[acyl-carrier-protein] synthase II: fabF.
(7) 3-Ketopimeloyl-[acp] methyl ester => 3-Hydroxypimeloyl-[acp] methyl ester. 3-Ketopimeloyl-[acp] methyl ester + NADPH + H+ <=> 3-Hydroxypimeloyl-[acp] methyl ester + NADP+ (R10120, EC 1.1.1.100). Catalysed by 3-oxoacyl-[acyl-carrier protein] reductase: fabG.
(8) 3-Hydroxypimeloyl-[acp] methyl ester => Enoylpimeloyl-[acp] methyl ester. Reaction R10121. No gene is listed for this step.
(9) Enoylpimeloyl-[acp] methyl ester => Pimeloyl-[acyl-carrier protein] methyl ester. Enoylpimeloyl-[acp] methyl ester + NADPH + H+ <=> Pimeloyl-[acyl-carrier protein] methyl ester + NADP+ (R10122, EC 1.3.1.10). Catalysed by enoyl-[acyl-carrier protein] reductase I: DBX24_00690.
(10) Pimeloyl-[acyl-carrier protein] methyl ester => Pimeloyl-[acyl-carrier protein]. Reaction R09725. No gene is listed for this step.

Further reactions
- Biotin => Biotinyl-5'-AMP. ATP + Biotin <=> Diphosphate + Biotinyl-5'-AMP (R01074, EC 6.3.4.15). Catalysed by BirA family transcriptional regulator, biotin operon repressor / biotin---[acetyl-CoA-carboxylase] ligase: DBX24_04185.
- Biotinyl-5'-AMP => Holo-[carboxylase]. Biotinyl-5'-AMP + Apo-[carboxylase] <=> AMP + Holo-[carboxylase] (R05145, EC 6.3.4.15). Catalysed by BirA family transcriptional regulator, biotin operon repressor / biotin---[acetyl-CoA-carboxylase] ligase: DBX24_04185.
